Pathway: Phenylalanine metabolism - Flavobacterium galactosidilyticum
KEGG pathway fgc00360
Organism: Flavobacterium galactosidilyticum (Prokaryotes > Bacteria > Bacteroidota > Flavobacterium)
Derived from the reference map by orthology, which does not show that the pathway is active here.
Class: Metabolism > Amino acid metabolism

[Reactions]
- Phenylacetyl-CoA => 2-(1,2-Epoxy-1,2-dihydrophenyl)acetyl-CoA. Phenylacetyl-CoA + Oxygen + NADPH + H+ <=> 2-(1,2-Epoxy-1,2-dihydrophenyl)acetyl-CoA + H2O + NADP+ (R09838, EC 1.14.13.149). Catalysed by ring-1,2-phenylacetyl-CoA epoxidase subunit PaaE: LNP27_03750.
- (3S)-3-Hydroxyadipyl-CoA => 3-Oxoadipyl-CoA. (3S)-3-Hydroxyadipyl-CoA + NAD+ <=> 3-Oxoadipyl-CoA + NADH + H+ (R06941, EC 1.1.1.157). Catalysed by 3-hydroxybutyryl-CoA dehydrogenase: LNP27_12395.
- Phenylpyruvate <=> L-Phenylalanine. L-Phenylalanine + 2-Oxoglutarate <=> Phenylpyruvate + L-Glutamate (R00694, EC 2.6.1.1, 2.6.1.9). Catalysed by aspartate aminotransferase: LNP27_00190, LNP27_06310; histidinol-phosphate aminotransferase: hisC (LNP27_11805).
- Phenylpyruvate => 2-Hydroxyphenylacetate. Phenylpyruvate + Oxygen <=> 2-Hydroxyphenylacetate + CO2 (R01372, EC 1.13.11.27). Catalysed by 4-hydroxyphenylpyruvate dioxygenase: hppD (LNP27_04675).
- L-Phenylalanine => 2-Phenylacetamide. L-Phenylalanine + Oxygen <=> 2-Phenylacetamide + CO2 (R00698, EC 1.11.1.21). Catalysed by catalase-peroxidase: katG (LNP27_09655).
- L-Phenylalanine => L-Tyrosine. Tetrahydrobiopterin + L-Phenylalanine + Oxygen <=> Dihydrobiopterin + L-Tyrosine + H2O (R01795, EC 1.14.16.1). Catalysed by phenylalanine-4-hydroxylase: LNP27_06955.
